Pathway: RNA degradation - Lonsdalea britannica
KEGG pathway lbq03018
Organism: Lonsdalea britannica (Prokaryotes > Bacteria > Enterobacteria > Lonsdalea)
The steps and any description are KEGG's general ones. This genome's genes are matched to them by orthology.
Class: Genetic Information Processing > Folding, sorting and degradation

Genes:
* CKQ53_09005: RNA pyrophosphohydrolase [K08311; EC 3.6.1.-]
* CKQ53_12185: ribonuclease E [K08300; EC 3.1.26.12]
* CKQ53_04210: ATP-dependent RNA helicase RhlB [K03732; EC 5.6.2.7]
* CKQ53_01820: phosphopyruvate hydratase [K01689; EC 4.2.1.11]
* pnp (CKQ53_07955): polyribonucleotide nucleotidyltransferase [K00962; EC 2.7.7.8]
* CKQ53_15865: ATP-dependent RNA helicase RhlE [K11927; EC 5.6.2.7]
* rnr (CKQ53_02055): ribonuclease R [K12573; EC 3.1.13.1]
* CKQ53_07965: DEAD/DEAH family ATP-dependent RNA helicase [K05592; EC 5.6.2.7]
* CKQ53_03925: ATP-dependent DNA helicase RecQ [K03654; EC 5.6.2.4]
* rho (CKQ53_04200): transcription termination factor Rho [K03628]
* pfkA (CKQ53_04460): 6-phosphofructokinase [K00850; EC 2.7.1.11]
* CKQ53_08845: permease [K00850; EC 2.7.1.11]
* CKQ53_02745: molecular chaperone DnaK [K04043]
* groL (CKQ53_07625): chaperonin GroEL [K04077; EC 5.6.1.7]
* CKQ53_03015: RNA chaperone Hfq [K03666]
* ppk1 (CKQ53_17390): polyphosphate kinase 1 [K00937; EC 2.7.4.1]
* CKQ53_00490: polynucleotide adenylyltransferase [K00970; EC 2.7.7.19]
